EMBL GEMs Filimonas lacunae DSM 21054: Reactions with no subsystem
Organism: Filimonas lacunae DSM 21054
19 reactions and 16 genes.

1. Arsenate reductase (thioredoxin) (ASR2), EC 1.20.4.4
   Arsenate + Reduced thioredoxin → Arsenite + H2O + Oxidized thioredoxin  (cytosol)
   Genes: WP_076378118.1

2. CYSS2, EC 2.5.1.47
   O-Acetyl-L-serine + Thiosulfate → Acetate + S-Sulfo-L-cysteine  (cytosol)
   Genes: WP_076378888.1

3. SCYSSL (SCYSSL_1)
   2 Reduced glutathione + S-Sulfo-L-cysteine ⇌ L-Cysteine + Oxidized glutathione + H+ + Sulfite  (cytosol)

4. Cysteine lyase (nadph) (CYSLY3)
   L-Cysteine + H+ + NADPH → L-Alanine + Hydrogen sulfide + NADP+  (cytosol)
   Genes: WP_076379992.1

5. Biomass reaction (Growth)
   0.000215957 10-Formyltetrahydrofolate + 0.497466 L-Alanine + 0.000215957 S-Adenosyl-L-methionine + 0.286451 L-Arginine + 0.233442 L-Asparagine + 0.233442 L-Aspartate + 52.4155 ATP + 0.00504062 Calcium + 0.00504062 Chloride + 0.000557809 CoA + 9.68419e-05 Co2+ + 0.129292 CTP + 0.000686609 Cu2+ + 0.0886878 L-Cysteine + 0.0253397 DATP + 0.0261638 DCTP + 0.0261638 DGTP + 0.0253397 DTTP + 0.000215957 FAD + 0.00650293 Fe2+ + 0.00756142 Fe3+ + 0.254849 L-Glutamine + 0.254849 L-Glutamate + 0.59329 Glycine + 0.208303 GTP + 47.0666 H2O + 0.0917461 L-Histidine + 0.281354 L-Isoleucine + 0.189029 Potassium + 0.436303 L-Leucine + 0.332324 L-Lysine + 0.148832 L-Methionine + 0.00840103 Magnesium + 0.000215957 5,10-Methylenetetrahydrofolate + 0.000669178 Mn2+ + 9.68419e-05 Menaquinol 8 + 0.00177318 NAD+ + 0.000432883 NADP+ + 0.179414 L-Phenylalanine + 0.214074 L-Proline + 0.000215957 Pyridoxal 5'-phosphate + 0.000215957 Riboflavin + 0.208977 L-Serine + 0.004201 Sulfate + 0.000215957 5,6,7,8-Tetrahydrofolate + 0.000215957 Thiamine diphosphate + 0.245675 L-Threonine + 0.0550478 L-Tryptophan + 0.133541 L-Tyrosine + 0.0968419 Undecaprenyl-diphospho-N-acetylmuramoyl-(N-acetylglucosamine)-L-ala-D-glu-meso-2,6-diaminopimeloyl-D-ala-D-ala + 0.139553 UTP + 0.409798 L-Valine + 0.000330231 Zinc → 52.2462 ADP + 52.2462 H+ + 52.242 Phosphate + 0.749462 Diphosphate  (cytosol)

6. O succinylhomoserine lyase  L cysteine (SHSL1_1)
   L-Cysteine + O-Succinyl-L-homoserine → H+ + Succinate + L Cystathionine  (cytosol)

7. Cystathionine g lyase (CYSTGL_1)
   H2O + L Cystathionine → 2-Oxobutanoate + L-Cysteine + Ammonium  (cytosol)
   Genes: WP_076374917.1

8. Cysteine transaminase irreversible (CYSTAi), EC 2.6.1.3
   L-Glutamate + Mercaptopyruvate → 2-Oxoglutarate + L-Cysteine  (cytosol)
   Genes: WP_076374769.1 or WP_076379991.1

9. 3 hydroxyacyl CoA dehydratase  3 hydroxydodecanoyl CoA (ECOAH5_2)
   (S)-3-Hydroxydodecanoyl-CoA ⇌ H2O + Trans Dodec 2 enoyl CoA  (cytosol)
   Genes: WP_076376239.1

10. NAD(P)H-flavin oxidoreductase (FLDO), EC 1.5.1.39
   Reduced FMN + NADP+ → FMN + H+ + NADPH  (cytosol)
   Genes: WP_076375887.1

11. Glutathione peroxidase (GTHPe_1)
   Oxidized glutathione + 2 H2O ⇌ 2 Reduced glutathione + Hydrogen peroxide  (extracellular space)
   Genes: WP_076377184.1

12. 3 hydroxyacyl CoA dehydrogenase  acetoacetyl CoA (HACD1_2)
   Acetoacetyl-CoA + H+ + NADH ⇌ NAD+ + S 3 Hydroxybutyryl CoA  (cytosol)
   Genes: WP_076374981.1 or WP_076382267.1

13. 3 hydroxyacyl CoA dehydratase  3 hydroxybutanoyl CoA (ECOAH1_2)
   S 3 Hydroxybutyryl CoA ⇌ Crotonoyl-CoA + H2O  (cytosol)
   Genes: WP_076376239.1

14. IMP cyclohydrolase (ICH), EC 3.5.4.10
   5-Formamido-1-(5-phospho-D-ribosyl)imidazole-4-carboxamide → H2O + IMP  (cytosol)
   Genes: WP_076375807.1

15. Acetohydroxy acid isomeroreductase (KARA1i), EC 1.1.1.86
   (S)-2-Acetolactate + H+ + NADPH → (R)-2,3-Dihydroxy-3-methylbutanoate + NADP+  (cytosol)

16. 3-ketoacyl-CoA thiolase (KAT2), EC 2.3.1.9
   3-Oxohexanoyl-CoA + CoA → Acetyl-CoA + Butanoyl-CoA  (cytosol)
   Genes: WP_076381132.1

17. Phosphoglycerate kinase (PGK_1)
   3-Phospho-D-glyceroyl phosphate + ADP ⇌ 3-Phospho-D-glycerate + ATP  (cytosol)
   Genes: WP_076379379.1

18. Phosphoglycerate mutase (PGM_1), EC 5.4.2.12
   3-Phospho-D-glycerate ⇌ D-Glycerate 2-phosphate  (cytosol)
   Genes: WP_076379793.1

19. Xylose isomerase (XYLI2i), EC 5.3.1.5
   D-Fructose → D-Glucose  (cytosol)
   Genes: WP_076376187.1